Organism: Beta vulgaris
Source: MapMan bin assignment (PLAZA 5.0)

Genes assigned to this bin (7):
EL10Ac4g09291 EL10Ac4g09292 EL10Ac6g15554 EL10Ac4g09296 EL10As7g23730 EL10Ac3g06531 EL10Ac7g17182

MapMan bin: Solute transport > carrier-mediated transport > MFS superfamily > SP family > monosaccharide transporter (ERD6)
Identifier: 24.2.2.1.5
Parent bin: Solute transport > carrier-mediated transport > MFS superfamily > SP family
